Thecc1EG027858 targets
Theobroma cacao, PlantRegMap

Method: promoter scan with the factor's binding motif, no further support

Genes with the motif in their promoter (1217):
Thecc1EG041026, Thecc1EG016194, Thecc1EG043107, Thecc1EG042738, Thecc1EG026736, Thecc1EG012048, Thecc1EG017497, Thecc1EG001238, Thecc1EG011341, Thecc1EG030529, Thecc1EG001589, Thecc1EG002417, Thecc1EG012401, Thecc1EG014580, Thecc1EG038088, Thecc1EG040251, Thecc1EG001621, Thecc1EG010055, Thecc1EG017062, Thecc1EG014030, Thecc1EG023348, Thecc1EG034597, Thecc1EG005962, Thecc1EG029121, Thecc1EG020365,
Thecc1EG016544, Thecc1EG020326, Thecc1EG000254, Thecc1EG017543, Thecc1EG046224, Thecc1EG004096, Thecc1EG037146, Thecc1EG002032, Thecc1EG030761, Thecc1EG038348, Thecc1EG023738, Thecc1EG004584, Thecc1EG002777, Thecc1EG035179, Thecc1EG030057, Thecc1EG034953, Thecc1EG045482, Thecc1EG030250, Thecc1EG021140, Thecc1EG045894, Thecc1EG015713, Thecc1EG042038, Thecc1EG030030, Thecc1EG011316, Thecc1EG037018,
Thecc1EG000796, Thecc1EG014365, Thecc1EG042994, Thecc1EG034151, Thecc1EG042781, Thecc1EG006786, Thecc1EG015563, Thecc1EG030525, Thecc1EG004618, Thecc1EG023171, Thecc1EG014797, Thecc1EG036197, Thecc1EG031868, Thecc1EG010442, Thecc1EG046820, Thecc1EG037365, Thecc1EG001441, Thecc1EG042939, Thecc1EG014053, Thecc1EG001499, Thecc1EG004053, Thecc1EG037360, Thecc1EG023945, Thecc1EG010938, Thecc1EG037165,
Thecc1EG031499, Thecc1EG041240, Thecc1EG021811, Thecc1EG005885, Thecc1EG003855, Thecc1EG016052, Thecc1EG029841, Thecc1EG012063, Thecc1EG010399, Thecc1EG043055, Thecc1EG015267, Thecc1EG001475, Thecc1EG019098, Thecc1EG000126, Thecc1EG026682, Thecc1EG025850, Thecc1EG030183, Thecc1EG021951, Thecc1EG046320, Thecc1EG042441, Thecc1EG019091, Thecc1EG014651, Thecc1EG036232, Thecc1EG029627, Thecc1EG010705,
Thecc1EG002920, Thecc1EG000388, Thecc1EG009418, Thecc1EG020123, Thecc1EG016726, Thecc1EG017300, Thecc1EG035812, Thecc1EG007219, Thecc1EG006888, Thecc1EG043053, Thecc1EG034864, Thecc1EG041894, Thecc1EG006543, Thecc1EG021942, Thecc1EG030160, Thecc1EG023339, Thecc1EG030334, Thecc1EG026061, Thecc1EG026102, Thecc1EG038659, Thecc1EG016079, Thecc1EG006405, Thecc1EG042171, Thecc1EG010014, Thecc1EG016008,
Thecc1EG027131, Thecc1EG004722, Thecc1EG043338, Thecc1EG023347, Thecc1EG027014, Thecc1EG001218, Thecc1EG018396, Thecc1EG043808, Thecc1EG004062, Thecc1EG019177, Thecc1EG032189, Thecc1EG026895, Thecc1EG010284, Thecc1EG037345, Thecc1EG026130, Thecc1EG045652, Thecc1EG006490, Thecc1EG014851, Thecc1EG015765, Thecc1EG031356, Thecc1EG005689, Thecc1EG037840, Thecc1EG012100, Thecc1EG012825, Thecc1EG029427,
Thecc1EG042177, Thecc1EG015501, Thecc1EG020453, Thecc1EG000071, Thecc1EG029630, Thecc1EG014672, Thecc1EG011266, Thecc1EG021361, Thecc1EG015770, Thecc1EG041417, Thecc1EG001220, Thecc1EG007791, Thecc1EG030465, Thecc1EG035549, Thecc1EG005137, Thecc1EG028492, Thecc1EG011039, Thecc1EG034344, Thecc1EG035522, Thecc1EG002477, Thecc1EG016584, Thecc1EG004951, Thecc1EG037776, Thecc1EG007494, Thecc1EG030541,
Thecc1EG015949, Thecc1EG001577, Thecc1EG016744, Thecc1EG025633, Thecc1EG003380, Thecc1EG001921, Thecc1EG014587, Thecc1EG019990, Thecc1EG046907, Thecc1EG031677, Thecc1EG041877, Thecc1EG033964, Thecc1EG024144, Thecc1EG028378, Thecc1EG000158, Thecc1EG044642, Thecc1EG027503, Thecc1EG006651, Thecc1EG025894, Thecc1EG011280, Thecc1EG000431, Thecc1EG005695, Thecc1EG007590, Thecc1EG008111, Thecc1EG005967,
Thecc1EG004181, Thecc1EG022548, Thecc1EG004757, Thecc1EG008266, Thecc1EG000462, Thecc1EG005560, Thecc1EG027617, Thecc1EG040844, Thecc1EG024076, Thecc1EG038189, Thecc1EG031576, Thecc1EG004541, Thecc1EG030310, Thecc1EG025739, Thecc1EG027281, Thecc1EG005676, Thecc1EG045116, Thecc1EG018745, Thecc1EG001173, Thecc1EG037772, Thecc1EG024724, Thecc1EG001107, Thecc1EG006979, Thecc1EG002666, Thecc1EG020210,
Thecc1EG010649, Thecc1EG047110, Thecc1EG043461, Thecc1EG016517, Thecc1EG027598, Thecc1EG019370, Thecc1EG029685, Thecc1EG016389, Thecc1EG046223, Thecc1EG010930, Thecc1EG001466, Thecc1EG018471, Thecc1EG029820, Thecc1EG000244, Thecc1EG020491, Thecc1EG028831, Thecc1EG036100, Thecc1EG001106, Thecc1EG043015, Thecc1EG036404, Thecc1EG041555, Thecc1EG019150, Thecc1EG024233, Thecc1EG030194, Thecc1EG037477,
Thecc1EG010257, Thecc1EG033423, Thecc1EG040932, Thecc1EG001908, Thecc1EG046812, Thecc1EG022967, Thecc1EG008274, Thecc1EG033112, Thecc1EG032325, Thecc1EG036285, Thecc1EG002839, Thecc1EG005895, Thecc1EG043707, Thecc1EG015100, Thecc1EG042707, Thecc1EG000828, Thecc1EG007000, Thecc1EG039622, Thecc1EG014694, Thecc1EG014058, Thecc1EG027965, Thecc1EG015066, Thecc1EG002762, Thecc1EG025044, Thecc1EG034046,
Thecc1EG035067, Thecc1EG030553, Thecc1EG020592, Thecc1EG000341, Thecc1EG029310, Thecc1EG042365, Thecc1EG029032, Thecc1EG034314, Thecc1EG037430, Thecc1EG030808, Thecc1EG012249, Thecc1EG021938, Thecc1EG012083, Thecc1EG016739, Thecc1EG031675, Thecc1EG026933, Thecc1EG030630, Thecc1EG027348, Thecc1EG012491, Thecc1EG022793, Thecc1EG028810, Thecc1EG019539, Thecc1EG013621, Thecc1EG016344, Thecc1EG011239,
Thecc1EG037672, Thecc1EG030708, Thecc1EG015529, Thecc1EG000517, Thecc1EG008137, Thecc1EG017107, Thecc1EG020247, Thecc1EG025236, Thecc1EG047011, Thecc1EG044640, Thecc1EG030653, Thecc1EG036047, Thecc1EG029004, Thecc1EG016955, Thecc1EG011634, Thecc1EG031606, Thecc1EG025750, Thecc1EG032184, Thecc1EG035054, Thecc1EG021392, Thecc1EG031860, Thecc1EG029313, Thecc1EG014538, Thecc1EG014044, Thecc1EG005994,
Thecc1EG021209, Thecc1EG008261, Thecc1EG000882, Thecc1EG041736, Thecc1EG018560, Thecc1EG020552, Thecc1EG000194, Thecc1EG044170, Thecc1EG005861, Thecc1EG010536, Thecc1EG044507, Thecc1EG018619, Thecc1EG044703, Thecc1EG007283, Thecc1EG031448, Thecc1EG012627, Thecc1EG038138, Thecc1EG043340, Thecc1EG000342, Thecc1EG029844, Thecc1EG028837, Thecc1EG033575, Thecc1EG017745, Thecc1EG032376, Thecc1EG020121,
Thecc1EG027375, Thecc1EG014435, Thecc1EG029119, Thecc1EG007693, Thecc1EG030645, Thecc1EG034044, Thecc1EG003859, Thecc1EG017100, Thecc1EG029103, Thecc1EG035108, Thecc1EG043085, Thecc1EG030051, Thecc1EG016366, Thecc1EG038002, Thecc1EG029217, Thecc1EG009571, Thecc1EG015302, Thecc1EG005825, Thecc1EG042990, Thecc1EG033043, Thecc1EG034249, Thecc1EG000239, Thecc1EG024905, Thecc1EG006444, Thecc1EG037141,
Thecc1EG041554, Thecc1EG039609, Thecc1EG016208, Thecc1EG038301, Thecc1EG010986, Thecc1EG006776, Thecc1EG030425, Thecc1EG001587, Thecc1EG026343, Thecc1EG030352, Thecc1EG019697, Thecc1EG045720, Thecc1EG000618, Thecc1EG039381, Thecc1EG010526, Thecc1EG007846, Thecc1EG042948, Thecc1EG030333, Thecc1EG031293, Thecc1EG045285, Thecc1EG033747, Thecc1EG029658, Thecc1EG011570, Thecc1EG005047, Thecc1EG040835,
Thecc1EG006852, Thecc1EG000437, Thecc1EG045037, Thecc1EG036903, Thecc1EG009686, Thecc1EG012090, Thecc1EG025534, Thecc1EG030423, Thecc1EG015957, Thecc1EG024525, Thecc1EG016067, Thecc1EG031299, Thecc1EG045161, Thecc1EG025488, Thecc1EG012930, Thecc1EG010448, Thecc1EG010869, Thecc1EG018962, Thecc1EG038048, Thecc1EG034722, Thecc1EG021915, Thecc1EG007297, Thecc1EG034471, Thecc1EG013706, Thecc1EG045535,
Thecc1EG029833, Thecc1EG021229, Thecc1EG038227, Thecc1EG029343, Thecc1EG013839, Thecc1EG015033, Thecc1EG016336, Thecc1EG046859, Thecc1EG024059, Thecc1EG011222, Thecc1EG016710, Thecc1EG028515, Thecc1EG035227, Thecc1EG025176, Thecc1EG014733, Thecc1EG001141, Thecc1EG012814, Thecc1EG035152, Thecc1EG015980, Thecc1EG019911, Thecc1EG010596, Thecc1EG042611, Thecc1EG021792, Thecc1EG030353, Thecc1EG026513,
Thecc1EG011449, Thecc1EG041402, Thecc1EG006394, Thecc1EG031068, Thecc1EG000147, Thecc1EG005662, Thecc1EG015024, Thecc1EG028062, Thecc1EG020237, Thecc1EG047059, Thecc1EG004453, Thecc1EG029531, Thecc1EG029594, Thecc1EG021413, Thecc1EG004892, Thecc1EG010858, Thecc1EG010585, Thecc1EG041493, Thecc1EG031092, Thecc1EG047009, Thecc1EG037849, Thecc1EG011755, Thecc1EG037511, Thecc1EG011666, Thecc1EG008084,
Thecc1EG030911, Thecc1EG045241, Thecc1EG042302, Thecc1EG045761, Thecc1EG013720, Thecc1EG030110, Thecc1EG028442, Thecc1EG010082, Thecc1EG020756, Thecc1EG038108, Thecc1EG028400, Thecc1EG037432, Thecc1EG000972, Thecc1EG022950, Thecc1EG037326, Thecc1EG006693, Thecc1EG033235, Thecc1EG007589, Thecc1EG028325, Thecc1EG020568, Thecc1EG010973, Thecc1EG001583, Thecc1EG005714, Thecc1EG042155, Thecc1EG040931,
Thecc1EG025733, Thecc1EG001845, Thecc1EG016140, Thecc1EG041254, Thecc1EG022067, Thecc1EG025108, Thecc1EG010379, Thecc1EG013933, Thecc1EG043990, Thecc1EG020837, Thecc1EG010411, Thecc1EG010745, Thecc1EG035721, Thecc1EG011474, Thecc1EG046943, Thecc1EG016499, Thecc1EG030921, Thecc1EG005013, Thecc1EG015201, Thecc1EG010808, Thecc1EG037261, Thecc1EG015369, Thecc1EG006535, Thecc1EG016225, Thecc1EG033225,
Thecc1EG003379, Thecc1EG007720, Thecc1EG016371, Thecc1EG013922, Thecc1EG030193, Thecc1EG041681, Thecc1EG005945, Thecc1EG006132, Thecc1EG020851, Thecc1EG027502, Thecc1EG031960, Thecc1EG000005, Thecc1EG042206, Thecc1EG042778, Thecc1EG007127, Thecc1EG015318, Thecc1EG036195, Thecc1EG008088, Thecc1EG030999, Thecc1EG030898, Thecc1EG002152, Thecc1EG019774, Thecc1EG035348, Thecc1EG038136, Thecc1EG042221,
Thecc1EG020783, Thecc1EG005670, Thecc1EG011520, Thecc1EG011292, Thecc1EG040694, Thecc1EG036290, Thecc1EG039394, Thecc1EG006283, Thecc1EG030522, Thecc1EG046725, Thecc1EG036061, Thecc1EG030919, Thecc1EG027789, Thecc1EG023381, Thecc1EG016035, Thecc1EG012492, Thecc1EG000823, Thecc1EG005182, Thecc1EG016559, Thecc1EG016258, Thecc1EG033843, Thecc1EG041138, Thecc1EG034191, Thecc1EG000924, Thecc1EG032457,
Thecc1EG022918, Thecc1EG013707, Thecc1EG026607, Thecc1EG015370, Thecc1EG037882, Thecc1EG042782, Thecc1EG002182, Thecc1EG030755, Thecc1EG024871, Thecc1EG014161, Thecc1EG032093, Thecc1EG041339, Thecc1EG040387, Thecc1EG026588, Thecc1EG011518, Thecc1EG025658, Thecc1EG005110, Thecc1EG028265, Thecc1EG034225, Thecc1EG030815, Thecc1EG014702, Thecc1EG025172, Thecc1EG024872, Thecc1EG021627, Thecc1EG029769,
Thecc1EG026256, Thecc1EG010086, Thecc1EG042373, Thecc1EG034932, Thecc1EG000619, Thecc1EG011079, Thecc1EG045586, Thecc1EG042705, Thecc1EG002195, Thecc1EG011521, Thecc1EG011149, Thecc1EG001372, Thecc1EG010488, Thecc1EG029693, Thecc1EG035419, Thecc1EG009591, Thecc1EG028763, Thecc1EG037581, Thecc1EG020614, Thecc1EG033409, Thecc1EG006936, Thecc1EG007389, Thecc1EG029042, Thecc1EG000801, Thecc1EG036520,
Thecc1EG030901, Thecc1EG021354, Thecc1EG001047, Thecc1EG034494, Thecc1EG037467, Thecc1EG026060, Thecc1EG037461, Thecc1EG029398, Thecc1EG045188, Thecc1EG017153, Thecc1EG035723, Thecc1EG006941, Thecc1EG037454, Thecc1EG022499, Thecc1EG020580, Thecc1EG025345, Thecc1EG030669, Thecc1EG024311, Thecc1EG018674, Thecc1EG037544, Thecc1EG022200, Thecc1EG022093, Thecc1EG034875, Thecc1EG027726, Thecc1EG032468,
Thecc1EG002530, Thecc1EG010857, Thecc1EG003127, Thecc1EG018931, Thecc1EG004046, Thecc1EG047023, Thecc1EG029621, Thecc1EG010090, Thecc1EG043934, Thecc1EG028994, Thecc1EG040778, Thecc1EG034325, Thecc1EG037037, Thecc1EG016452, Thecc1EG000942, Thecc1EG031843, Thecc1EG030058, Thecc1EG026758, Thecc1EG003712, Thecc1EG041399, Thecc1EG011946, Thecc1EG021928, Thecc1EG039496, Thecc1EG006694, Thecc1EG041256,
Thecc1EG036124, Thecc1EG022317, Thecc1EG006901, Thecc1EG000138, Thecc1EG029194, Thecc1EG001182, Thecc1EG005058, Thecc1EG025264, Thecc1EG018342, Thecc1EG017861, Thecc1EG030590, Thecc1EG000208, Thecc1EG042454, Thecc1EG036912, Thecc1EG011330, Thecc1EG007250, Thecc1EG006140, Thecc1EG014367, Thecc1EG002573, Thecc1EG040941, Thecc1EG005025, Thecc1EG033555, Thecc1EG018710, Thecc1EG024735, Thecc1EG012755,
Thecc1EG035211, Thecc1EG036196, Thecc1EG020364, Thecc1EG005090, Thecc1EG027693, Thecc1EG006497, Thecc1EG006445, Thecc1EG041383, Thecc1EG030506, Thecc1EG010109, Thecc1EG007067, Thecc1EG012084, Thecc1EG026125, Thecc1EG006607, Thecc1EG027285, Thecc1EG017303, Thecc1EG024925, Thecc1EG014545, Thecc1EG045138, Thecc1EG005722, Thecc1EG044832, Thecc1EG038487, Thecc1EG031442, Thecc1EG020618, Thecc1EG035403,
Thecc1EG044588, Thecc1EG025580, Thecc1EG036842, Thecc1EG035207, Thecc1EG027599, Thecc1EG029435, Thecc1EG005797, Thecc1EG034794, Thecc1EG034547, Thecc1EG032107, Thecc1EG006003, Thecc1EG036798, Thecc1EG020740, Thecc1EG034618, Thecc1EG005210, Thecc1EG024065, Thecc1EG025852, Thecc1EG026545, Thecc1EG022792, Thecc1EG029030, Thecc1EG012790, Thecc1EG017443, Thecc1EG022457, Thecc1EG006420, Thecc1EG038166,
Thecc1EG015457, Thecc1EG044148, Thecc1EG015589, Thecc1EG037805, Thecc1EG020903, Thecc1EG035557, Thecc1EG005827, Thecc1EG029052, Thecc1EG004624, Thecc1EG028992, Thecc1EG039204, Thecc1EG006250, Thecc1EG033184, Thecc1EG045614, Thecc1EG035457, Thecc1EG007320, Thecc1EG015389, Thecc1EG016689, Thecc1EG001810, Thecc1EG012230, Thecc1EG014548, Thecc1EG038405, Thecc1EG004595, Thecc1EG045260, Thecc1EG002050,
Thecc1EG033561, Thecc1EG044607, Thecc1EG033743, Thecc1EG013784, Thecc1EG002240, Thecc1EG040640, Thecc1EG015965, Thecc1EG015297, Thecc1EG042766, Thecc1EG014038, Thecc1EG042381, Thecc1EG036134, Thecc1EG018179, Thecc1EG020029, Thecc1EG018975, Thecc1EG008275, Thecc1EG046829, Thecc1EG016325, Thecc1EG043174, Thecc1EG014794, Thecc1EG020584, Thecc1EG027298, Thecc1EG012888, Thecc1EG034903, Thecc1EG011481,
Thecc1EG006255, Thecc1EG001961, Thecc1EG021239, Thecc1EG041697, Thecc1EG006392, Thecc1EG018122, Thecc1EG045335, Thecc1EG028484, Thecc1EG001599, Thecc1EG004090, Thecc1EG047037, Thecc1EG030943, Thecc1EG024336, Thecc1EG020064, Thecc1EG024926, Thecc1EG025670, Thecc1EG016141, Thecc1EG012585, Thecc1EG001875, Thecc1EG000607, Thecc1EG036234, Thecc1EG016178, Thecc1EG028809, Thecc1EG004878, Thecc1EG016783,
Thecc1EG035290, Thecc1EG021432, Thecc1EG043359, Thecc1EG029084, Thecc1EG005542, Thecc1EG032881, Thecc1EG040748, Thecc1EG011221, Thecc1EG005108, Thecc1EG022599, Thecc1EG035132, Thecc1EG025705, Thecc1EG006940, Thecc1EG011312, Thecc1EG008635, Thecc1EG003800, Thecc1EG011816, Thecc1EG042278, Thecc1EG041286, Thecc1EG006546, Thecc1EG001008, Thecc1EG011517, Thecc1EG021463, Thecc1EG040493, Thecc1EG011510,
Thecc1EG003903, Thecc1EG010008, Thecc1EG034308, Thecc1EG018409, Thecc1EG011062, Thecc1EG044831, Thecc1EG007701, Thecc1EG010085, Thecc1EG004372, Thecc1EG014505, Thecc1EG006205, Thecc1EG022389, Thecc1EG017346, Thecc1EG022661, Thecc1EG005726, Thecc1EG025859, Thecc1EG043083, Thecc1EG031461, Thecc1EG004280, Thecc1EG007702, Thecc1EG032492, Thecc1EG020076, Thecc1EG034237, Thecc1EG041917, Thecc1EG024202,
Thecc1EG025530, Thecc1EG014071, Thecc1EG026319, Thecc1EG000240, Thecc1EG029272, Thecc1EG035989, Thecc1EG008347, Thecc1EG008826, Thecc1EG030629, Thecc1EG039126, Thecc1EG017364, Thecc1EG041755, Thecc1EG003876, Thecc1EG036902, Thecc1EG022546, Thecc1EG006204, Thecc1EG044175, Thecc1EG016948, Thecc1EG016609, Thecc1EG030192, Thecc1EG026071, Thecc1EG005250, Thecc1EG030746, Thecc1EG027485, Thecc1EG011741,
Thecc1EG013380, Thecc1EG035019, Thecc1EG005441, Thecc1EG016737, Thecc1EG038913, Thecc1EG003614, Thecc1EG027185, Thecc1EG020583, Thecc1EG021497, Thecc1EG008455, Thecc1EG037664, Thecc1EG021355, Thecc1EG034048, Thecc1EG020698, Thecc1EG015353, Thecc1EG019381, Thecc1EG025953, Thecc1EG005426, Thecc1EG005832, Thecc1EG015522, Thecc1EG009171, Thecc1EG018750, Thecc1EG026597, Thecc1EG029400, Thecc1EG021538,
Thecc1EG014326, Thecc1EG005289, Thecc1EG018972, Thecc1EG043245, Thecc1EG012362, Thecc1EG040656, Thecc1EG035565, Thecc1EG046921, Thecc1EG021833, Thecc1EG034683, Thecc1EG027423, Thecc1EG039500, Thecc1EG009589, Thecc1EG042382, Thecc1EG046409, Thecc1EG037568, Thecc1EG004355, Thecc1EG005462, Thecc1EG015509, Thecc1EG037125, Thecc1EG035652, Thecc1EG034730, Thecc1EG028612, Thecc1EG005562, Thecc1EG031929,
Thecc1EG031320, Thecc1EG043552, Thecc1EG015329, Thecc1EG037874, Thecc1EG037602, Thecc1EG009743, Thecc1EG021408, Thecc1EG044523, Thecc1EG029647, Thecc1EG020454, Thecc1EG037636, Thecc1EG037669, Thecc1EG025002, Thecc1EG001464, Thecc1EG021461, Thecc1EG025371, Thecc1EG030498, Thecc1EG034338, Thecc1EG034704, Thecc1EG006544, Thecc1EG009618, Thecc1EG001228, Thecc1EG036828, Thecc1EG011486, Thecc1EG016988,
Thecc1EG006640, Thecc1EG000419, Thecc1EG037620, Thecc1EG026299, Thecc1EG030466, Thecc1EG012379, Thecc1EG046716, Thecc1EG021371, Thecc1EG010594, Thecc1EG013721, Thecc1EG025173, Thecc1EG020410, Thecc1EG024578, Thecc1EG002516, Thecc1EG043935, Thecc1EG029696, Thecc1EG016722, Thecc1EG011442, Thecc1EG011436, Thecc1EG001638, Thecc1EG017765, Thecc1EG001078, Thecc1EG016951, Thecc1EG010588, Thecc1EG018689,
Thecc1EG016602, Thecc1EG035180, Thecc1EG011844, Thecc1EG008487, Thecc1EG016823, Thecc1EG007058, Thecc1EG006686, Thecc1EG019660, Thecc1EG028491, Thecc1EG001582, Thecc1EG014468, Thecc1EG042768, Thecc1EG025175, Thecc1EG001834, Thecc1EG043027, Thecc1EG035015, Thecc1EG020537, Thecc1EG026712, Thecc1EG017221, Thecc1EG020137, Thecc1EG042828, Thecc1EG031694, Thecc1EG004994, Thecc1EG001143, Thecc1EG005661,
Thecc1EG016597, Thecc1EG027518, Thecc1EG008927, Thecc1EG010997, Thecc1EG046412, Thecc1EG017306, Thecc1EG018588, Thecc1EG007549, Thecc1EG006920, Thecc1EG038736, Thecc1EG006306, Thecc1EG015393, Thecc1EG025326, Thecc1EG000358, Thecc1EG042613, Thecc1EG021499, Thecc1EG024415, Thecc1EG000481, Thecc1EG028688, Thecc1EG038399, Thecc1EG022559, Thecc1EG036394, Thecc1EG004574, Thecc1EG012901, Thecc1EG029536,
Thecc1EG001302, Thecc1EG026263, Thecc1EG011480, Thecc1EG038023, Thecc1EG009689, Thecc1EG025652, Thecc1EG020659, Thecc1EG023144, Thecc1EG015830, Thecc1EG019948, Thecc1EG021877, Thecc1EG033987, Thecc1EG021409, Thecc1EG041942, Thecc1EG005325, Thecc1EG035569, Thecc1EG046173, Thecc1EG028884, Thecc1EG034567, Thecc1EG006513, Thecc1EG037356, Thecc1EG023287, Thecc1EG029732, Thecc1EG008908, Thecc1EG036038,
Thecc1EG022047, Thecc1EG011869, Thecc1EG032871, Thecc1EG035352, Thecc1EG011602, Thecc1EG002241, Thecc1EG038504, Thecc1EG021747, Thecc1EG032799, Thecc1EG041845, Thecc1EG040613, Thecc1EG017485, Thecc1EG008357, Thecc1EG030683, Thecc1EG041939, Thecc1EG021049, Thecc1EG033815, Thecc1EG015394, Thecc1EG040451, Thecc1EG047045, Thecc1EG035422, Thecc1EG000977, Thecc1EG025498, Thecc1EG014953, Thecc1EG024680,
Thecc1EG026459, Thecc1EG041120, Thecc1EG010224, Thecc1EG025414, Thecc1EG003077, Thecc1EG045481, Thecc1EG010025, Thecc1EG037829, Thecc1EG036953, Thecc1EG043341, Thecc1EG024869, Thecc1EG000009, Thecc1EG023382, Thecc1EG041544, Thecc1EG019810, Thecc1EG000664, Thecc1EG035271, Thecc1EG021075, Thecc1EG024961, Thecc1EG022235, Thecc1EG005026, Thecc1EG020409, Thecc1EG033113, Thecc1EG015823, Thecc1EG003995,
Thecc1EG034902, Thecc1EG042313, Thecc1EG028807, Thecc1EG022506, Thecc1EG019736, Thecc1EG011223, Thecc1EG026596, Thecc1EG021375, Thecc1EG007605, Thecc1EG016279, Thecc1EG040607, Thecc1EG026840, Thecc1EG029776, Thecc1EG015640, Thecc1EG013205, Thecc1EG042503, Thecc1EG021110, Thecc1EG021705, Thecc1EG012144, Thecc1EG013886, Thecc1EG045607, Thecc1EG004922, Thecc1EG030206, Thecc1EG041105, Thecc1EG005944,
Thecc1EG028319, Thecc1EG024727, Thecc1EG042938, Thecc1EG040883, Thecc1EG019345, Thecc1EG000498, Thecc1EG014567, Thecc1EG002422, Thecc1EG011473, Thecc1EG036055, Thecc1EG000253, Thecc1EG042388, Thecc1EG031084, Thecc1EG039216, Thecc1EG019447, Thecc1EG016275, Thecc1EG042091, Thecc1EG006929, Thecc1EG033793, Thecc1EG030732, Thecc1EG013837, Thecc1EG045202, Thecc1EG041709, Thecc1EG029016, Thecc1EG027811,
Thecc1EG011552, Thecc1EG029205, Thecc1EG025047, Thecc1EG027424, Thecc1EG001305, Thecc1EG004137, Thecc1EG002139, Thecc1EG046977, Thecc1EG035261, Thecc1EG041593, Thecc1EG038096, Thecc1EG042181, Thecc1EG034619, Thecc1EG003145, Thecc1EG032251, Thecc1EG026383, Thecc1EG011631, Thecc1EG045461, Thecc1EG019300, Thecc1EG038827, Thecc1EG022601, Thecc1EG032386, Thecc1EG012575, Thecc1EG002835, Thecc1EG029474,
Thecc1EG006931, Thecc1EG042438, Thecc1EG029011, Thecc1EG005688, Thecc1EG015430, Thecc1EG029304, Thecc1EG030266, Thecc1EG015061, Thecc1EG029476, Thecc1EG033540, Thecc1EG045233, Thecc1EG046813, Thecc1EG021388, Thecc1EG020238, Thecc1EG004333, Thecc1EG016054, Thecc1EG037444
